A KEGG organism pathway
Organism: Physeter macrocephalus (sperm whale) (Eukaryotes > Animals > Mammals > Artiodactyla)
Projected from a reference pathway through KEGG orthologs, so not all of it need apply to this organism.

Interactions and regulation (reference wiring, genes placed by orthology):
* Thromboxane A2 activates TBXA2R.
* TBXA2R activates GNA13 and 102979158 [GNAQ].
* GNA13 activates ARHGEF1/ARHGEF12.
* ARHGEF1/ARHGEF12 activates RHOA.
* RHOA activates ROCK1/ROCK2.
* ROCK1/ROCK2 activates PPP1CC group (PPP1CC, PPP1CA, PPP1CB, PPP1R12A) by phosphorylation.
* PPP1CC group activates 102993300 [MYL12]/102993761 [MYL12] by dephosphorylation.
* 102979158 [GNAQ] activates PLCB3 group (PLCB3, PLCB1, PLCB2, PLCB4).
* PLCB3 group activates D-myo-Inositol 1,4,5-trisphosphate and Diacylglycerol.
* D-myo-Inositol 1,4,5-trisphosphate activates ITPR2/ITPR3.
* Diacylglycerol activates PRKCZ/PRKCI and RASGRP1/102990537 [RASGRP2].
* RASGRP1/102990537 [RASGRP2] activates RAP1A/RAP1B/102989853 [RAP1B].
* RASGRP1/102990537 [RASGRP2] indirectly activates PLA2G4D group (PLA2G4D, PLA2G4F, PLA2G4E, PLA2G4A).
* RAP1A/RAP1B/102989853 [RAP1B] activates APBB1IP.
* APBB1IP activates TLN2/102990722 [TLN].
* TLN2/102990722 [TLN] activates ITGA2B/ITGB3.
* ITGA2B/ITGB3 activates GNA13.
* ITGA2B/ITGB3 binds FGA/FGB/FGG.
* GNA13 activates SRC.
* SRC activates ARHGAP35 by phosphorylation.
* SRC activates 112062432 [FCGR2A].
* ARHGAP35 inhibits RHOA.
* 112062432 [FCGR2A] activates SYK.
* SYK activates PLCG2.
* PLCG2 activates D-myo-Inositol 1,4,5-trisphosphate and Diacylglycerol.
* PLA2G4D group activates Arachidonate.
* PRKCZ/PRKCI activates RAP1A/RAP1B/102989853 [RAP1B].
* F2 activates F2R/F2RL3.
* F2R/F2RL3 activates GNA13 and 102979158 [GNAQ].
* ATP activates P2RX1.
* STIM1 indirectly activates ORAI1.
* ADP activates P2RX1, P2RY1 and P2RY12.
* P2RY1 activates 102979158 [GNAQ].
* P2RY12 activates GNAI2/GNAI1/GNAI3.
* GNAI2/GNAI1/GNAI3 activates PIK3CG/PIK3R6/PIK3R5.
* GNAI2/GNAI1/GNAI3 inhibits ADCY1 group (ADCY1, ADCY2, ADCY3, ADCY4, ADCY5, ADCY6, ADCY7, ADCY8, ADCY9).
* ADCY1 group activates 3',5'-Cyclic AMP.
* 3',5'-Cyclic AMP inhibits ITPR2/ITPR3.
* 3',5'-Cyclic AMP activates PRKACB/PRKACA.
* PRKACB/PRKACA activates VASP by phosphorylation.
* VASP activates ACTG1/102988905 [ACTB_G1]/112063645 [ACTB_G1].
* ACTG1/102988905 [ACTB_G1]/112063645 [ACTB_G1] activates ITGA2B/ITGB3.
* Calcium cation activates MYLK3 group (MYLK3, MYLK2, MYLK, MYLK4) and RASGRP1/102990537 [RASGRP2].
* MYLK3 group activates 102993300 [MYL12]/102993761 [MYL12] by phosphorylation.
* FERMT3 activates ITGA2B/ITGB3.
* COL1A2/COL1A1/COL3A1 activates GP6 and ITGA2/ITGB1.
* GP6 binds LYN, FYN and FCER1G.
* FCER1G binds SYK.
* FCER1G activates PIK3CB group (PIK3CB, PIK3CD, PIK3CA, PIK3R3, PIK3R1, PIK3R2).
* PIK3CB group indirectly activates the complex of LCP2 + BTK + PLCG2 and AKT3/AKT1/102990087 [AKT].
* AKT3/AKT1/102990087 [AKT] activates NOS3 by phosphorylation.
* NOS3 activates Nitric oxide.
* Nitric oxide activates GUCY1A2/GUCY1A1/GUCY1B1.
* GUCY1A2/GUCY1A1/GUCY1B1 activates 3',5'-Cyclic GMP.
* 3',5'-Cyclic GMP activates PRKG1/PRKG2.
* PRKG1/PRKG2 activates MAPK12 group (MAPK12, MAPK11, MAPK14, MAPK13).
* MAPK12 group activates MAPK1/MAPK3.
* MAPK1/MAPK3 indirectly activates PLA2G4D group.
* FYN activates FCER1G by phosphorylation.
* LYN activates FCER1G by phosphorylation.
* ITGA2/ITGB1 activates PIK3CB group.
* Prostaglandin I2 activates PTGIR.
* PTGIR activates GNAS/102987258 [GNAS]/102988341 [GNAS].
* GNAS/102987258 [GNAS]/102988341 [GNAS] activates ADCY1 group.
* Phosphatidylinositol-3,4,5-trisphosphate activates RASGRP1/102990537 [RASGRP2] and AKT3/AKT1/102990087 [AKT].
* ADAMTS13 inhibits VWF.
* VWF activates the complex of GP1BA + GP1BB + GP9 + GP5.
* The complex of GP1BA + GP1BB + GP9 + GP5 binds LYN.
* The complex of GP1BA + GP1BB + GP9 + GP5 activates PIK3CB group.
* PTGS1 activates Prostaglandin H2 and Prostaglandin G2.
* TBXAS1 activates Thromboxane A2.

Genes:
* PTGS1 (102996994): prostaglandin G/H synthase 1 isoform X2 [K00509; EC 1.14.99.1]
* MYLK3 (102982196): myosin light chain kinase 3 [K00907; EC 2.7.11.18]
* MYLK2 (102982293): myosin light chain kinase 2, skeletal/cardiac muscle [K00907; EC 2.7.11.18]
* MYLK (102982405): myosin light chain kinase, smooth muscle [K00907; EC 2.7.11.18]
* MYLK4 (102984346): myosin light chain kinase family member 4 isoform X1 [K00907; EC 2.7.11.18]
* PIK3CB (102977108): phosphatidylinositol 4,5-bisphosphate 3-kinase catalytic subunit beta isoform [K00922; EC 2.7.1.153]
* PIK3CD (102978952): phosphatidylinositol 4,5-bisphosphate 3-kinase catalytic subunit delta isoform [K00922; EC 2.7.1.153]
* PIK3CA (102986098): phosphatidylinositol 4,5-bisphosphate 3-kinase catalytic subunit alpha isoform [K00922; EC 2.7.1.153]
* F2 (102991552): prothrombin [K01313; EC 3.4.21.5]
* TBXAS1 (102990697): thromboxane-A synthase isoform X1 [K01832; EC 5.3.99.5]
* PIK3R3 (102975555): phosphatidylinositol 3-kinase regulatory subunit gamma [K02649]
* PIK3R1 (102991192): phosphatidylinositol 3-kinase regulatory subunit alpha isoform X2 [K02649]
* PIK3R2 (102991779): phosphatidylinositol 3-kinase regulatory subunit beta [K02649]
* VWF (102980033): von Willebrand factor [K03900]
* FGA (102981133): fibrinogen alpha chain [K03903]
* FGB (102980493): fibrinogen beta chain [K03904]
* FGG (102981412): fibrinogen gamma chain [K03905]
* F2R (102983891): proteinase-activated receptor 1 [K03914]
* F2RL3 (102980399): coagulation factor II (thrombin) receptor-like 3 [K04236]
* PTGIR (102988579): prostacyclin receptor [K04263]
* TBXA2R (102991454): thromboxane A2 receptor [K04264]
* P2RY1 (102992428): P2Y purinoceptor 1 [K04270]
* P2RY12 (102991878): P2Y purinoceptor 12 [K04298]
* PRKACB (102981091): cAMP-dependent protein kinase catalytic subunit beta isoform X1 [K04345; EC 2.7.11.11]
* PRKACA (102995361): cAMP-dependent protein kinase catalytic subunit alpha isoform X1 [K04345; EC 2.7.11.11]
* RASGRP1 (102981768): RAS guanyl-releasing protein 1 isoform X1 [K04350]
* RAP1A (102985661): ras-related protein Rap-1A isoform X1 [K04353]
* MAPK1 (102984305): mitogen-activated protein kinase 1 [K04371; EC 2.7.11.24]
* MAPK3 (102989074): mitogen-activated protein kinase 3 [K04371; EC 2.7.11.24]
* MAPK12 (102977531): mitogen-activated protein kinase 12 isoform X3 [K04441; EC 2.7.11.24]
* MAPK11 (102977994): mitogen-activated protein kinase 11 isoform X1 [K04441; EC 2.7.11.24]
* MAPK14 (102989111): mitogen-activated protein kinase 14 isoform X1 [K04441; EC 2.7.11.24]
* MAPK13 (102990302): mitogen-activated protein kinase 13 isoform X3 [K04441; EC 2.7.11.24]
* AKT3 (102976971): RAC-gamma serine/threonine-protein kinase isoform X3 [K04456; EC 2.7.11.1]
* AKT1 (102981524): RAC-alpha serine/threonine-protein kinase isoform X1 [K04456; EC 2.7.11.1]
* 102990087: RAC-beta serine/threonine-protein kinase [K04456; EC 2.7.11.1]
* RHOA (102983639): transforming protein RhoA [K04513]
* ROCK1 (102987332): rho-associated protein kinase 1 [K04514; EC 2.7.11.39]
* GNAI2 (102996618): guanine nucleotide-binding protein G(i) subunit alpha-2 [K04630]
* GNAI1 (102996666): guanine nucleotide-binding protein G(i) subunit alpha-1 [K04630]
* GNAI3 (102997009): guanine nucleotide-binding protein G(i) subunit alpha-3 [K04630]
* 102987258: guanine nucleotide-binding protein G(s) subunit alpha [K04632]
* 102988341: guanine nucleotide-binding protein G(s) subunit alpha [K04632]
* GNAS (102993267): guanine nucleotide-binding protein G(s) subunit alpha isoform X2 [K04632]
* 102979158: guanine nucleotide-binding protein G(q) subunit alpha [K04634]
* GNA13 (102989616): guanine nucleotide-binding protein subunit alpha-13 isoform X2 [K04639]
* ITPR2 (102984842): inositol 1,4,5-trisphosphate receptor type 2 isoform X1 [K04959]
* ITPR3 (102992034): inositol 1,4,5-trisphosphate receptor type 3 isoform X1 [K04960]
* P2RX1 (102986921): P2X purinoceptor 1 isoform X5 [K05215]
* ACTG1 (102988048): actin, cytoplasmic 2 [K05692]
* 102988905: actin, cytoplasmic 1 [K05692]
* 112063645: actin, cytoplasmic 1 isoform X2 [K05692]
* FYN (102974010): tyrosine-protein kinase Fyn isoform X1 [K05703; EC 2.7.10.2]
* SRC (102983882): proto-oncogene tyrosine-protein kinase Src isoform X1 [K05704; EC 2.7.10.2]
* ITGB1 (102984702): integrin beta-1 isoform X2 [K05719]
* ARHGAP35 (102991062): rho GTPase-activating protein 35 [K05732]
* LYN (102984630): tyrosine-protein kinase Lyn isoform X1 [K05854; EC 2.7.10.2]
* SYK (102993186): tyrosine-protein kinase SYK [K05855; EC 2.7.10.2]
* PLCB3 (102974165): 1-phosphatidylinositol 4,5-bisphosphate phosphodiesterase beta-3 [K05858; EC 3.1.4.11]
* PLCB1 (102983015): 1-phosphatidylinositol 4,5-bisphosphate phosphodiesterase beta-1 isoform X1 [K05858; EC 3.1.4.11]
* PLCB2 (102985636): 1-phosphatidylinositol 4,5-bisphosphate phosphodiesterase beta-2 [K05858; EC 3.1.4.11]
* PLCB4 (102995357): 1-phosphatidylinositol 4,5-bisphosphate phosphodiesterase beta-4 isoform X2 [K05858; EC 3.1.4.11]
* PLCG2 (102983230): 1-phosphatidylinositol 4,5-bisphosphate phosphodiesterase gamma-2 [K05859; EC 3.1.4.11]
* PRKCI (102982085): protein kinase C iota type isoform X3 [K06069; EC 2.7.11.13]
* COL1A2 (102974557): collagen alpha-2(I) chain [K06236]
* COL1A1 (102984195): collagen alpha-1(I) chain [K06236]
* GP5 (102976855): platelet glycoprotein V [K06260]
* GP1BA (102979776): platelet glycoprotein Ib alpha chain [K06261]
* GP1BB (102976747): platelet glycoprotein Ib beta chain [K06262]
* GP9 (112062559): platelet glycoprotein IX [K06263]
* GP6 (102992921): LOW QUALITY PROTEIN: platelet glycoprotein VI [K06264]
* PPP1CC (102981359): serine/threonine-protein phosphatase PP1-gamma catalytic subunit [K06269; EC 3.1.3.16]
* PPP1CA (102981740): serine/threonine-protein phosphatase PP1-alpha catalytic subunit [K06269; EC 3.1.3.16]
* PPP1CB (102992996): serine/threonine-protein phosphatase PP1-beta catalytic subunit [K06269; EC 3.1.3.16]
* PPP1R12A (102992707): protein phosphatase 1 regulatory subunit 12A isoform X5 [K06270]
* TLN2 (102985630): talin-2 [K06271]
* 102990722: talin [K06271]
* VASP (102982276): vasodilator-stimulated phosphoprotein isoform X1 [K06274]
* 112062432: low affinity immunoglobulin gamma Fc region receptor II-like [K06472]
* ITGA2B (102994051): integrin alpha-IIb isoform X5 [K06476]
* ITGA2 (102977795): integrin alpha-2 [K06481]
* ITGB3 (102988740): integrin beta-3 isoform X2 [K06493]
* LCP2 (102991742): lymphocyte cytosolic protein 2 [K07361]
* BTK (102991038): tyrosine-protein kinase BTK [K07370; EC 2.7.10.2]
* PRKG1 (102991499): cGMP-dependent protein kinase 1 isoform X1 [K07376; EC 2.7.11.12]
* ARHGEF12 (102996900): rho guanine nucleotide exchange factor 12 isoform X1 [K07532]
* RAP1B (102980344): ras-related protein Rap-1b [K07836]
* 102989853: Ras-related protein Rap-1B [K07836]
* FCER1G (102989924): high affinity immunoglobulin epsilon receptor subunit gamma [K07983]
* ADCY1 (102981199): adenylate cyclase type 1 [K08041; EC 4.6.1.1]
* ADCY2 (102991224): adenylate cyclase type 2 [K08042; EC 4.6.1.1]
* ADCY3 (102989136): adenylate cyclase type 3 isoform X3 [K08043; EC 4.6.1.1]
* ADCY4 (102985820): adenylate cyclase type 4 isoform X1 [K08044; EC 4.6.1.1]
* ADCY5 (102983319): adenylate cyclase type 5 [K08045; EC 4.6.1.1]
* ADCY6 (102986152): adenylate cyclase type 6 isoform X1 [K08046; EC 4.6.1.1]
* ADCY7 (102985075): adenylate cyclase type 7 isoform X4 [K08047; EC 4.6.1.1]
* ADCY8 (102975211): adenylate cyclase type 8 [K08048; EC 4.6.1.1]
* ADCY9 (102995803): adenylate cyclase type 9 [K08049; EC 4.6.1.1]
* 102975771: synaptosomal-associated protein 23-like [K08508]
* SNAP23 (102987856): synaptosomal-associated protein 23 isoform X2 [K08508]
* VAMP8 (102984805): vesicle-associated membrane protein 8 isoform X3 [K08512]
* ADAMTS13 (102996576): LOW QUALITY PROTEIN: A disintegrin and metalloproteinase with thrombospondin motifs 13 [K08627; EC 3.4.24.87]
* GUCY1A2 (102978888): guanylate cyclase soluble subunit alpha-2 [K12318; EC 4.6.1.2]
* GUCY1A1 (102994352): guanylate cyclase soluble subunit alpha-1 isoform X2 [K12318; EC 4.6.1.2]
* GUCY1B1 (102994635): guanylate cyclase soluble subunit beta-1 isoform X1 [K12319; EC 4.6.1.2]
* ARHGEF1 (102984815): rho guanine nucleotide exchange factor 1 isoform X6 [K12330]
* 102990537: RAS guanyl-releasing protein 2 [K12361]
* 102993300: myosin regulatory light chain 12 [K12757]
* 102993761: myosin regulatory light chain 12 [K12757]
* NOS3 (102985806): nitric oxide synthase, endothelial isoform X2 [K13242; EC 1.14.13.39]
* ORAI1 (102975350): calcium release-activated calcium channel protein 1 [K16056]
* STIM1 (102996772): stromal interaction molecule 1 isoform X3 [K16059]
* PLA2G4D (102983188): cytosolic phospholipase A2 delta isoform X1 [K16342; EC 3.1.1.4]
* PLA2G4F (102983681): LOW QUALITY PROTEIN: cytosolic phospholipase A2 zeta [K16342; EC 3.1.1.4]
* PLA2G4E (102984239): cytosolic phospholipase A2 epsilon isoform X2 [K16342; EC 3.1.1.4]
* PLA2G4A (102985111): cytosolic phospholipase A2 isoform X1 [K16342; EC 3.1.1.4]
* FERMT3 (102996903): kindlin 3 [K17084]
* ROCK2 (102994518): rho-associated protein kinase 2 isoform X2 [K17388; EC 2.7.11.39]
* APBB1IP (102990452): amyloid beta A4 precursor protein-binding family B member 1-interacting protein [K17704]
* PRKCZ (102988631): protein kinase C zeta type isoform X2 [K18952; EC 2.7.11.13]
* PRKG2 (102985621): cGMP-dependent protein kinase 2 isoform X1 [K19477; EC 2.7.11.12]
* COL3A1 (102977247): collagen alpha-1(III) chain [K19720]
* PIK3CG (102983371): phosphatidylinositol 4,5-bisphosphate 3-kinase catalytic subunit gamma isoform [K21289; EC 2.7.1.153]
* PIK3R6 (102976409): phosphoinositide 3-kinase regulatory subunit 6 [K21290]
* PIK3R5 (102979209): phosphoinositide 3-kinase regulatory subunit 5 [K21290]

This pathway is Platelet activation - Physeter macrocephalus (sperm whale).
KEGG pathway pcad04611
Class: Organismal Systems > Immune system

Platelets play a key and beneficial role for primary hemostasis on the disruption of the integrity of vessel wall. Platelet adhesion and activation at sites of vascular wall injury is initiated by adhesion to adhesive macromolecules, such as collagen and von Willebrand factor (vWF), or by soluble platelet agonists, such as ADP, thrombin, and thromboxane A2. Different receptors are stimulated by various agonists, almost converging in increasing intracellular Ca2+ concentration that stimulate platelet shape change and granule secretion and ultimately induce the "inside-out" signaling process leading to activation of the ligand-binding function of integrin alpha IIb beta 3. Binding of alpha IIb beta 3 to its ligands, mainly fibrinogen, mediates platelet adhesion and aggregation and triggers "outside-in" signaling, resulting in platelet spreading, additional granule secretion, stabilization of platelet adhesion and aggregation, and clot retraction.
